# beta-Lactam resistance - Enterococcus devriesei
KEGG pathway ede01501
Organism: Enterococcus devriesei (Prokaryotes > Bacteria > Bacilli > Enterococcus)
Derived from the reference map by orthology, which does not show that the pathway is active here.
Only part of this genome's gene assignments is listed here.
Class: Human Diseases > Drug resistance: antimicrobial

[Interactions and regulation (reference wiring, genes placed by orthology)]
  beta-Lactam antibiotics inhibits AAEO79_06495 [mrcA]/AAEO79_16130 [mrcA], AAEO79_11375 [pbp2A], AAEO79_09085 [pbp2X] and AAEO79_09945 [abcA].
  beta-Lactam antibiotics indirectly activates opp3b/opp3C.
  opp3b/opp3C indirectly activates AAEO79_11020 [nagZ].

[Genes]
  AAEO79_11020: glycoside hydrolase family 3 N-terminal domain-containing protein [K01207; EC 3.2.1.52]
  AAEO79_06495: PBP1A family penicillin-binding protein [K05366; EC 2.4.99.28, 3.4.16.4]
  AAEO79_16130: transglycosylase domain-containing protein [K05366; EC 2.4.99.28, 3.4.16.4]
  AAEO79_11375: PBP1A family penicillin-binding protein [K12555; EC 2.4.99.28, 3.4.16.4]
  AAEO79_09085: penicillin-binding transpeptidase domain-containing protein [K12556]
  opp3b (AAEO79_09910): oligopeptide transport system permease protein [K15581]
  opp3C (AAEO79_09905): oligopeptide transport system permease protein [K15582]
  AAEO79_09945: ABC transporter ATP-binding protein [K18104; EC 7.6.2.2]
